7,8-dihydroneopterin triphosphate biosynthesis in Vibrio ouci

Class: Cofactor biosynthesis. Proteins placed by automatic annotation (unreviewed entries).

Sub-pathway: 7,8-dihydroneopterin triphosphate from GTP
Step 1 of 1: GTP cyclohydrolase I (EC 3.5.4.16). Genes: folE (ELS82_20425, A0A4Y8WAF2), folE (ELS82_18220, A0A4Y8WC06)
  GTP + H2O = 7,8-dihydroneopterin 3'-triphosphate + formate + H(+) [RHEA:17473]
